# Tyrosine metabolism - Lactobacillus taiwanensis
KEGG pathway lta00350
Organism: Lactobacillus taiwanensis (Prokaryotes > Bacteria > Bacilli > Lactobacillus)
Genes are placed on KEGG's reference pathway by orthology. The organism may not use every step.
Class: Metabolism > Amino acid metabolism

Reactions:
Succinate semialdehyde => Succinate. Succinate semialdehyde + NAD+ + H2O <=> Succinate + NADH + H+ (R00713, EC 1.2.1.16). Catalysed by succinate-semialdehyde dehydrogenase / glutarate-semialdehyde dehydrogenase: H1A07_07910.
Succinate semialdehyde => Succinate. Succinate semialdehyde + NADP+ + H2O <=> Succinate + NADPH + H+ (R00714, EC 1.2.1.16, 1.2.1.79). Catalysed by succinate-semialdehyde dehydrogenase / glutarate-semialdehyde dehydrogenase: H1A07_07910.
3,4-Dihydroxyphenylethyleneglycol <=> 3,4-Dihydroxymandelaldehyde. 3,4-Dihydroxyphenylethyleneglycol + NAD+ <=> 3,4-Dihydroxymandelaldehyde + NADH + H+ (R04880, EC 1.1.1.1). Catalysed by acetaldehyde dehydrogenase / alcohol dehydrogenase: adhE (H1A07_07575).
